Arginine biosynthesis - Paraburkholderia caledonica
KEGG pathway pcj00220
Organism: Paraburkholderia caledonica (Prokaryotes > Bacteria > Betaproteobacteria > Paraburkholderia)
Derived from the reference map by orthology, which does not show that the pathway is active here.
Only part of this genome's gene assignments is listed here.
Class: Metabolism > Amino acid metabolism

[Ornithine biosynthesis, glutamate => ornithine (module M00028, complete in this genome)]
1. L-Glutamate => N-Acetyl-L-glutamate. Acetyl-CoA + L-Glutamate <=> CoA + N-Acetyl-L-glutamate (R00259, EC 2.3.1.1). Catalysed by glutamate N-acetyltransferase / amino-acid N-acetyltransferase: argJ (CUJ87_15025).
2. N-Acetyl-L-glutamate => N-Acetyl-L-glutamate 5-phosphate. ATP + N-Acetyl-L-glutamate <=> ADP + N-Acetyl-L-glutamate 5-phosphate (R02649, EC 2.7.2.8). Catalysed by acetylglutamate kinase: argB (CUJ87_00490).
3. N-Acetyl-L-glutamate 5-phosphate => N-Acetyl-L-glutamate 5-semialdehyde. N-Acetyl-L-glutamate 5-semialdehyde + Orthophosphate + NADP+ <=> N-Acetyl-L-glutamate 5-phosphate + NADPH + H+ (R03443, EC 1.2.1.38). Catalysed by N-acetyl-gamma-glutamyl-phosphate reductase: argC (CUJ87_16195), argC (CUJ87_20970).
4. N-Acetyl-L-glutamate 5-semialdehyde => N-Acetylornithine. N-Acetylornithine + 2-Oxoglutarate <=> N-Acetyl-L-glutamate 5-semialdehyde + L-Glutamate (R02283, EC 2.6.1.11). Catalysed by acetylornithine/N-succinyldiaminopimelate aminotransferase: CUJ87_13505.
5. N-Acetylornithine => L-Ornithine. N-Acetylornithine + H2O <=> Acetate + L-Ornithine (R00669, EC 3.5.1.16). Catalysed by acetylornithine deacetylase: argE (CUJ87_07630), argE (CUJ87_10490). Alternatively: N-Acetylornithine + L-Glutamate <=> L-Ornithine + N-Acetyl-L-glutamate (R02282, EC 2.3.1.35). Catalysed by glutamate N-acetyltransferase / amino-acid N-acetyltransferase: argJ.

[Arginine biosynthesis, glutamate => acetylcitrulline => arginine (module M00845, partly present)]
1. L-Glutamate => N-Acetyl-L-glutamate. Reaction R00259 (argJ), as in step 1 of module M00028.
2. N-Acetyl-L-glutamate => N-Acetyl-L-glutamate 5-phosphate. Reaction R02649 (argB), as in step 2 of module M00028.
3. N-Acetyl-L-glutamate 5-phosphate => N-Acetyl-L-glutamate 5-semialdehyde. Reaction R03443 (argC), as in step 3 of module M00028.
4. N-Acetyl-L-glutamate 5-semialdehyde => N-Acetylornithine. Reaction R02283 (CUJ87_13505), as in step 4 of module M00028.
5. N-Acetylornithine + Carbamoyl phosphate => N-Acetyl-L-citrulline. Reaction R07245.
6. N-Acetyl-L-citrulline => L-Citrulline. N-Acetyl-L-citrulline + H2O <=> Acetate + L-Citrulline (R09107, EC 3.5.1.16). Catalysed by acetylornithine deacetylase: argE.
7. L-Citrulline + L-Aspartate => N-(L-Arginino)succinate. Reaction R01954.
8. N-(L-Arginino)succinate => L-Arginine + Fumarate. N-(L-Arginino)succinate <=> Fumarate + L-Arginine (R01086, EC 4.3.2.1). Catalysed by argininosuccinate lyase: argH (CUJ87_04245).

[Ornithine-ammonia cycle (module M00978, partly present)]
1. Ammonia => L-Glutamine. ATP + L-Glutamate + Ammonia <=> ADP + Orthophosphate + L-Glutamine (R00253, EC 6.3.1.2). Catalysed by glutamine synthetase: glnA (CUJ87_05500), CUJ87_08390, CUJ87_29365.
2. L-Glutamine => Carbamoyl phosphate. Reaction R00575.
3. Carbamoyl phosphate => L-Citrulline. Carbamoyl phosphate + L-Ornithine <=> Orthophosphate + L-Citrulline (R01398, EC 2.1.3.3). Catalysed by ornithine carbamoyltransferase: argF (CUJ87_13820).
4. L-Citrulline => N-(L-Arginino)succinate. Reaction R01954.
5. N-(L-Arginino)succinate => L-Arginine. Reaction R01086 (argH), as in step 8 of module M00845.
6. L-Arginine => CO2 + Ammonia. Reaction R13308.

[Further reactions]
- L-Glutamate <=> Ammonia. L-Glutamate + NAD+ + H2O <=> 2-Oxoglutarate + Ammonia + NADH + H+ (R00243, EC 1.4.1.2). Catalysed by glutamate dehydrogenase: CUJ87_17660.
- L-Glutamine => Ammonia. L-Glutamine + H2O <=> L-Glutamate + Ammonia (R00256, EC 3.5.1.2). Catalysed by glutaminase: CUJ87_22780.
- Urea <=> Urea-1-carboxylate. ATP + Urea + HCO3- <=> ADP + Orthophosphate + Urea-1-carboxylate (R00774, EC 6.3.4.6). Catalysed by urea/guanidine carboxylase: uca (CUJ87_29345).
- Urea-1-carboxylate => CO2. Urea-1-carboxylate + H2O <=> 2 CO2 + 2 Ammonia (R00005, EC 3.5.1.54). Catalysed by allophanate hydrolase: atzF (CUJ87_29350).
- Urea => Ammonia + HCO3-. Urea + 2 H2O <=> HCO3- + 2 Ammonia (R13420, EC 3.5.1.5). Catalysed by urease subunit alpha: ureC (CUJ87_03695); urease subunit gamma: ureA (CUJ87_03705).

[Modules complete in this genome]
- Ornithine biosynthesis, glutamate => ornithine (M00028)
